2026100.4 (emmamglass/Gardnerella_Pangenome): genome-scale metabolic model of Gardnerella kenyensis
File 2026100.4.sbml in the GitHub repository emmamglass/Gardnerella_Pangenome.

The model has 724 reactions, 797 metabolites and 435 genes. Metabolites by compartment: cytosol 754, extracellular 43.
The model file names no subsystems; reactions are grouped by the subsystem or pathway that their identifiers have in BiGG, VMH, KEGG or MetaCyc, so a group may be only a fragment of its pathway.

Subsystems (reactions, genes):
- Reactions with no subsystem: 99, 59
- Purine metabolism: 67, 70
- Exchange and demand reactions: 44, 0
- Transport: 41, 0
- Pyrimidine metabolism: 36, 51
- Fatty acid biosynthesis: 36, 5
- Glycolysis / Gluconeogenesis: 19, 23
- Aminoacyl-tRNA biosynthesis: 19, 24
- Cysteine and methionine metabolism: 18, 16
- Porphyrin and chlorophyll metabolism: 14, 14
- Starch and sucrose metabolism: 14, 16
- Arginine and proline metabolism: 14, 10
- One carbon pool by folate: 13, 8
- Pentose phosphate pathway: 13, 16
- Phenylalanine, tyrosine and tryptophan biosynthesis: 12, 14
- Amino sugar and nucleotide sugar metabolism: 12, 10
- Nicotinate and nicotinamide metabolism: 12, 12
- Glycine, serine and threonine metabolism: 11, 11
- Alanine, aspartate and glutamate metabolism: 11, 14
- Terpenoid backbone biosynthesis: 10, 7
- Pantothenate and CoA biosynthesis: 8, 6
- Thiamine metabolism: 8, 6
- Peptidoglycan biosynthesis: 7, 11
- Glycerophospholipid metabolism: 7, 6
- Ubiquinone and other terpenoid-quinone biosynthesis: 7, 4
- Selenocompound metabolism: 6, 15
- Glycerolipid metabolism: 6, 9
- Folate biosynthesis: 6, 3
- Drug metabolism - other enzymes: 5, 4
- Phenylalanine metabolism: 5, 7
- Fructose and mannose metabolism: 5, 5
- Galactose metabolism: 5, 7
- Vitamin B6 metabolism: 4, 4
- Pyruvate metabolism: 4, 4
- Lysine biosynthesis: 4, 8
- Propanoate metabolism: 4, 4
- Valine, leucine and isoleucine biosynthesis: 4, 3
- Valine, leucine and isoleucine degradation: 4, 3
- Inositol phosphate metabolism: 4, 1
- Riboflavin metabolism: 4, 3
- Limonene and pinene degradation: 4, 1
- Tyrosine metabolism: 3, 4
- Citrate cycle (TCA cycle): 3, 4
- Streptomycin biosynthesis: 3, 3
- Nitrogen metabolism: 3, 5
- Carbon fixation in photosynthetic organisms: 3, 4
- Methane metabolism: 3, 3
- Aminobenzoate degradation: 3, 2
- Drug metabolism - cytochrome P450: 3, 1
- D-Glutamine and D-glutamate metabolism: 3, 3
- Sphingolipid metabolism: 3, 3
- Fatty Acid Degradation: 2, 3
- D-Alanine metabolism: 2, 4
- Taurine and hypotaurine metabolism: 2, 2
- Chloroalkane and chloroalkene degradation: 2, 3
- Naphthalene degradation: 2, 2
- Butanoate metabolism: 2, 2
- Tryptophan metabolism: 2, 2
- Glyoxylate and dicarboxylate metabolism: 2, 3
- Glutathione metabolism: 2, 1
- Pentose and glucuronate interconversions: 2, 3
- Biotin metabolism: 2, 2
- Histidine metabolism: 2, 1
- Cyanoamino acid metabolism: 2, 1
- Fatty acid elongation: 1, 1
- Chlorocyclohexane and chlorobenzene degradation: 1, 1
- superpathway of seleno-compound metabolism: 1, 2
- Sulfur metabolism: 1, 1
- Synthesis and degradation of ketone bodies: 1, 1
- Glycosphingolipid biosynthesis - ganglio series: 1, 1
- molybdenum cofactor biosynthesis: 1, 2
- Biosynthesis of ansamycins: 1, 2
- Ascorbate and aldarate metabolism: 1, 4
- Butirosin and neomycin biosynthesis: 1, 1
- Penicillin and cephalosporin biosynthesis: 1, 1
- N-Glycan biosynthesis: 1, 1
- Caprolactam degradation: 1, 1
- Nitrotoluene degradation: 1, 1
- Metabolism of xenobiotics by cytochrome P450: 1, 1
- Retinol metabolism: 1, 1
- cyanate degradation: 1, 1
- Zeatin biosynthesis: 1, 1
- Benzoate degradation: 1, 1
- enterobacterial common antigen biosynthesis: 1, 1
- lactose degradation II: 1, 1
- Steroid hormone biosynthesis: 1, 1
- Phenylpropanoid biosynthesis: 1, 1
- Styrene degradation: 1, 1
- indolmycin biosynthesis: 1, 0
- lovastatin biosynthesis: 1, 0
- Steroid biosynthesis: 1, 0
- oleate biosynthesis III (cyanobacteria): 1, 0
- pyridoxal 5'-phosphate biosynthesis II: 1, 0
- assimilatory sulfate reduction II: 1, 0
- hydrogen sulfide biosynthesis I: 1, 0
- archaetidylserine and archaetidylethanolamine biosynthesis: 1, 0
- superpathway of chorismate metabolism: 1, 0
- superpathway of coenzyme A biosynthesis III (mammals): 1, 0
- sulfur oxidation II (Fe+3-dependent): 1, 0
- sulfide oxidation IV (metazoa): 1, 0
- hydrogen sulfide biosynthesis II (mammalian): 1, 0
- stearate biosynthesis III (fungi): 1, 0
- hydrogen production I: 1, 0
- histamine degradation: 1, 0
- 1,3-propanediol biosynthesis (engineered): 1, 0
- nitrite-dependent anaerobic methane oxidation: 1, 0

Biomass reaction Biomass Reaction: 0.4 Protein biosynthesis + 0.15 RNA transcription + 0.05 DNA replication + 0.05 Lipid + 0.2 Cofactor Pool + 20 H2O + 20 ATP => Biomass + 20 ADP + 20 Phosphate